Vesicle trafficking > endocytic trafficking > ESCRT-mediated sorting > ESCRT-III complex
Eragrostis curvula, MapMan bin assignment (PLAZA 5.0)

Identifier: 22.4.1.3
Parent bin: Vesicle trafficking > endocytic trafficking > ESCRT-mediated sorting
Child terms with annotated genes: Vesicle trafficking > endocytic trafficking > ESCRT-mediated sorting > ESCRT-III complex > component VPS20 (1); Vesicle trafficking > endocytic trafficking > ESCRT-mediated sorting > ESCRT-III complex > component VPS32/SNF7 (5); Vesicle trafficking > endocytic trafficking > ESCRT-mediated sorting > ESCRT-III complex > component VPS2/CHMP2 (8); Vesicle trafficking > endocytic trafficking > ESCRT-mediated sorting > ESCRT-III complex > component VPS24 (2); Vesicle trafficking > endocytic trafficking > ESCRT-mediated sorting > ESCRT-III complex > associated component VPS46/CHMP1 (1); Vesicle trafficking > endocytic trafficking > ESCRT-mediated sorting > ESCRT-III complex > associated component VPS60 (1); Vesicle trafficking > endocytic trafficking > ESCRT-mediated sorting > ESCRT-III complex > associated component FREE1 (3); Vesicle trafficking > endocytic trafficking > ESCRT-mediated sorting > ESCRT-III complex > regulatory component PROS (2)

Vesicle trafficking > endocytic trafficking > ESCRT-mediated sorting > ESCRT-III complex > component VPS20 (1):
EJB05_20970

Vesicle trafficking > endocytic trafficking > ESCRT-mediated sorting > ESCRT-III complex > component VPS32/SNF7 (5):
EJB05_02029, EJB05_29822, EJB05_41513, EJB05_44628, EJB05_52819

Vesicle trafficking > endocytic trafficking > ESCRT-mediated sorting > ESCRT-III complex > component VPS2/CHMP2 (8):
EJB05_05479, EJB05_12503, EJB05_13344, EJB05_21998, EJB05_25590, EJB05_25657, EJB05_52286, EJB05_52497

Vesicle trafficking > endocytic trafficking > ESCRT-mediated sorting > ESCRT-III complex > component VPS24 (2):
EJB05_08317 EJB05_12708

Vesicle trafficking > endocytic trafficking > ESCRT-mediated sorting > ESCRT-III complex > associated component VPS46/CHMP1 (1):
EJB05_41675

Vesicle trafficking > endocytic trafficking > ESCRT-mediated sorting > ESCRT-III complex > associated component VPS60 (1):
EJB05_34550

Vesicle trafficking > endocytic trafficking > ESCRT-mediated sorting > ESCRT-III complex > associated component FREE1 (3):
EJB05_11656, EJB05_40942, EJB05_53285

Vesicle trafficking > endocytic trafficking > ESCRT-mediated sorting > ESCRT-III complex > regulatory component PROS (2):
EJB05_52341, EJB05_54784
